A KEGG organism pathway
Organism: Chryseobacterium nepalense (Prokaryotes > Bacteria > Bacteroidota > Chryseobacterium)
Genes are placed on KEGG's reference pathway by orthology. The organism may not use every step.

## Reaction sequence 1
1. L-Arginine => Agmatine. L-Arginine <=> Agmatine + CO2 (R00566, EC 4.1.1.19). Catalysed by arginine decarboxylase: M0D58_15665.
2. Agmatine => Putrescine. Agmatine + H2O <=> Putrescine + Urea (R01157, EC 3.5.3.11). Catalysed by agmatinase: speB (M0D58_15675).
3. New starting compound: S-Adenosyl-L-methionine => S-Adenosylmethioninamine. S-Adenosyl-L-methionine + H+ <=> S-Adenosylmethioninamine + CO2 (R00178, EC 4.1.1.50). Catalysed by S-adenosylmethionine decarboxylase: M0D58_13355.
4. S-Adenosylmethioninamine + Putrescine => Spermidine. S-Adenosylmethioninamine + Putrescine <=> 5'-Methylthioadenosine + Spermidine (R01920, EC 2.5.1.16). Catalysed by spermidine synthase: M0D58_13375.

## Reaction sequence 2
1. L-Ornithine <=> L-Glutamate 5-semialdehyde. L-Ornithine + 2-Oxoglutarate <=> L-Glutamate 5-semialdehyde + L-Glutamate (R00667, EC 2.6.1.13). Catalysed by ornithine--oxo-acid transaminase: rocD (M0D58_09275).
2. L-Glutamate 5-semialdehyde <=> (S)-1-Pyrroline-5-carboxylate. L-Glutamate 5-semialdehyde <=> (S)-1-Pyrroline-5-carboxylate + H2O (R03314). Non-enzymatic.
3. (S)-1-Pyrroline-5-carboxylate <=> L-Proline. L-Proline + NAD+ <=> (S)-1-Pyrroline-5-carboxylate + NADH + H+ (R01248, EC 1.5.1.2). Catalysed by pyrroline-5-carboxylate reductase: proC (M0D58_14885). Alternatively: L-Proline + NADP+ <=> (S)-1-Pyrroline-5-carboxylate + NADPH + H+ (R01251, EC 1.5.1.2). Catalysed by pyrroline-5-carboxylate reductase: proC.
4. L-Proline => (S)-1-Pyrroline-5-carboxylate. L-Proline + Quinone <=> (S)-1-Pyrroline-5-carboxylate + Hydroquinone (R01253, EC 1.5.5.2). Catalysed by proline dehydrogenase: M0D58_03435.

## Further reactions
* L-Glutamate 5-semialdehyde => L-Glutamate. L-Glutamate 5-semialdehyde + NADP+ + H2O <=> L-Glutamate + NADPH + H+ (R13148, EC 1.2.1.88). Catalysed by 1-pyrroline-5-carboxylate dehydrogenase: pruA (M0D58_05950).
* L-Glutamate 5-semialdehyde => L-Glutamate. L-Glutamate 5-semialdehyde + NAD+ + H2O <=> L-Glutamate + NADH + H+ (R00245, EC 1.2.1.88). Catalysed by 1-pyrroline-5-carboxylate dehydrogenase: pruA.
* (S)-1-Pyrroline-5-carboxylate => L-Glutamate. (S)-1-Pyrroline-5-carboxylate + NAD+ + 2 H2O <=> L-Glutamate + NADH + H+ (R00707, EC 1.2.1.88). Catalysed by 1-pyrroline-5-carboxylate dehydrogenase: pruA.
* L-1-Pyrroline-3-hydroxy-5-carboxylate => Hydroxyproline. Hydroxyproline + NAD+ <=> L-1-Pyrroline-3-hydroxy-5-carboxylate + NADH + H+ (R03291, EC 1.5.1.2). Catalysed by pyrroline-5-carboxylate reductase: proC.
* L-1-Pyrroline-3-hydroxy-5-carboxylate => Hydroxyproline. Hydroxyproline + NADP+ <=> L-1-Pyrroline-3-hydroxy-5-carboxylate + NADPH + H+ (R03293, EC 1.5.1.2). Catalysed by pyrroline-5-carboxylate reductase: proC.
* L-4-Hydroxyglutamate semialdehyde => L-erythro-4-Hydroxyglutamate. L-erythro-4-Hydroxyglutamate + NADH + H+ <=> L-4-Hydroxyglutamate semialdehyde + NAD+ + H2O (R05051, EC 1.2.1.88). Catalysed by 1-pyrroline-5-carboxylate dehydrogenase: pruA.
* L-erythro-4-Hydroxyglutamate => (4R)-4-Hydroxy-2-oxoglutarate. L-erythro-4-Hydroxyglutamate + 2-Oxoglutarate <=> (4R)-4-Hydroxy-2-oxoglutarate + L-Glutamate (R05052, EC 2.6.1.1). Catalysed by aspartate aminotransferase: M0D58_01925, M0D58_03325, M0D58_14895.
* L-1-Pyrroline-3-hydroxy-5-carboxylate => L-erythro-4-Hydroxyglutamate. L-1-Pyrroline-3-hydroxy-5-carboxylate + NAD+ + 2 H2O <=> L-erythro-4-Hydroxyglutamate + NADH + H+ (R04444, EC 1.2.1.88). Catalysed by 1-pyrroline-5-carboxylate dehydrogenase: pruA.
* L-1-Pyrroline-3-hydroxy-5-carboxylate => L-erythro-4-Hydroxyglutamate. L-1-Pyrroline-3-hydroxy-5-carboxylate + NADP+ + 2 H2O <=> L-erythro-4-Hydroxyglutamate + NADPH + H+ (R04445, EC 1.2.1.88). Catalysed by 1-pyrroline-5-carboxylate dehydrogenase: pruA.

The pathway described above: Arginine and proline metabolism - Chryseobacterium nepalense
KEGG pathway cnp00330
Class: Metabolism > Amino acid metabolism

## Modules complete in this genome
* Polyamine biosynthesis, arginine => agmatine => putrescine => spermidine (M00133)
* Proline degradation, proline => glutamate (M00970)
* Proline metabolism (M00972)
